Organism: Chenopodium quinoa
Source: MapMan bin assignment (PLAZA 5.0)

Clade-A (14):
LOC110702431, LOC110737155, AUR62004882, AUR62044773, AUR62012131, LOC110730193, AUR62010674, AUR62035176, LOC110732531, AUR62010528, AUR62013621, LOC110722307, AUR62004227, AUR62017367

Clade-B (15):
LOC110714081 AUR62004878 AUR62043452 AUR62010523 AUR62007279 LOC110714041 AUR62010669 LOC110702439 AUR62018725 LOC110702580 LOC110692575 LOC110731513 AUR62001082 AUR62016104 LOC110721424

MapMan bin: RNA biosynthesis > transcriptional regulation > AHL transcription factor superfamily
Identifier: 15.5.8
Parent bin: RNA biosynthesis > transcriptional regulation
Child terms with annotated genes: RNA biosynthesis > transcriptional regulation > AHL transcription factor superfamily > clade-A transcription factor (AHL) (14); RNA biosynthesis > transcriptional regulation > AHL transcription factor superfamily > clade-B transcription factor (AHL) (15)
